Organism: Punica granatum
Source: MapMan bin assignment (PLAZA 5.0)

Genes assigned to this bin (2):
- PGR044G1593
- PGR119G2243

MapMan bin: Coenzyme metabolism > iron-sulfur cluster assembly machinery > plastidial SUF system > assembly phase > SUF-SE sulfur transfer complex > cysteine desulfurase activator component SUF-E2/3
Identifier: 7.11.1.1.2.3
Parent bin: Coenzyme metabolism > iron-sulfur cluster assembly machinery > plastidial SUF system > assembly phase > SUF-SE sulfur transfer complex
